EMBL GEMs Segetibacter koreensis DSM 18137: Nitrogen metabolism
Organism: Segetibacter koreensis DSM 18137
8 reactions and 4 genes.
The model file names no subsystems; reactions are grouped by the subsystem or pathway that their identifiers have in BiGG, VMH, KEGG or MetaCyc, so a group may be only a fragment of its pathway.

1. GLYCL 2 (GLYCL_2), EC 2.1.2.10
   CO2 + 5,10-Methylenetetrahydrofolate + Nicotinamide adenine dinucleotide - reduced + Ammonium => Glycine + Nicotinamide adenine dinucleotide + 5,6,7,8-Tetrahydrofolate  (cytosol)
   Genes: WP_018617339.1

2. Carboxylic acid dissociation (H2CO3D)
   CO2 + H2O <=> Carbonic acid  (cytosol)
   Genes: WP_018615078.1

3. Nitric oxide dioxygenase (NODOx), EC 1.14.12.17
   Nicotinamide adenine dinucleotide - reduced + 2 Nitric oxide + 2 O2 => H+ + Nicotinamide adenine dinucleotide + 2 Nitrate  (cytosol)
   Genes: WP_018612128.1

4. Ferredoxin-nitrate reductase (NAR_syn), EC 1.7.7.2
   2 H+ + Nitrate + 2 Reduced ferredoxin => H2O + Nitrite + 2 Oxidized ferredoxin  (cytosol)
   Genes: WP_018615534.1

5. Nitrate reductase (Cytochrome c) periplasmic (NO3R3pp)
   4 H+ [cytosol] + Nitrate [cytosol] + 2 Ferrocytochrome C [cytosol] => H2O [cytosol] + Nitrite [cytosol] + 2 H+ [periplasm] + 2 Ferricytochrome c [cytosol]

6. Nitric oxide dioxygenase (NODOy), EC 1.14.12.17
   Nicotinamide adenine dinucleotide phosphate - reduced + 2 Nitric oxide + 2 O2 => H+ + Nicotinamide adenine dinucleotide phosphate + 2 Nitrate  (cytosol)
   Genes: WP_018612128.1

7. Nitrite Reductase (Ubiquinole-8, periplasm) (NTRIR3pp)
   3 Ubiquinol-8 [cytosol] + 2 H+ [periplasm] + Nitrite [periplasm] => 3 Ubiquinone-8 [cytosol] + 2 H2O [periplasm] + Ammonium [periplasm]

8. Nitrite Reductase (Menaquinole-8, periplasm) (NTRIR4pp)
   3 Menaquinol 8 [cytosol] + 2 H+ [periplasm] + Nitrite [periplasm] => 3 Menaquinone 8 [cytosol] + 2 H2O [periplasm] + Ammonium [periplasm]